Riboflavin biosynthesis in Cryobacterium cryoconiti

Class: Cofactor biosynthesis. Proteins placed by automatic annotation (unreviewed entries).

Sub-pathway: 2-hydroxy-3-oxobutyl phosphate from D-ribulose 5-phosphate
Step 1 of 1: 3,4-dihydroxy-2-butanone-4-phosphate synthase (EC 4.1.99.12); GTP cyclohydrolase II (EC 3.5.4.25). Genes: ribA (E3T49_10100, A0A4Y8JU04)
  D-ribulose 5-phosphate = (2S)-2-hydroxy-3-oxobutyl phosphate + formate + H(+) [RHEA:18457]
  GTP + 4 H2O = 2,5-diamino-6-hydroxy-4-(5-phosphoribosylamino)-pyrimidine + formate + 2 phosphate + 3 H(+) [RHEA:23704]

Sub-pathway: 5-amino-6-(D-ribitylamino)uracil from GTP
Step 2 of 4: diaminohydroxyphosphoribosylaminopyrimidine deaminase (EC 3.5.4.26); 5-amino-6-(5-phosphoribosylamino)uracil reductase (EC 1.1.1.193). Genes: ribD (E3T49_10110, A0A4Y8JSV2)
  2,5-diamino-6-hydroxy-4-(5-phosphoribosylamino)-pyrimidine + H2O + H(+) = 5-amino-6-(5-phospho-D-ribosylamino)uracil + NH4(+) [RHEA:21868]
  5-amino-6-(5-phospho-D-ribitylamino)uracil + NADP(+) = 5-amino-6-(5-phospho-D-ribosylamino)uracil + NADPH + H(+) [RHEA:17845]

Sub-pathway: riboflavin from 2-hydroxy-3-oxobutyl phosphate and 5-amino-6-(D-ribitylamino)uracil
Step 1 of 2: 6,7-dimethyl-8-ribityllumazine synthase (EC 2.5.1.78). Genes: ribH (E3T49_10095, A0A4Y8JZJ2)
  (2S)-2-hydroxy-3-oxobutyl phosphate + 5-amino-6-(D-ribitylamino)uracil = 6,7-dimethyl-8-(1-D-ribityl)lumazine + phosphate + 2 H2O + H(+) [RHEA:26152]
